coniferin metabolism

Organism: Arabidopsis thaliana Ler
Source: LerCyc enzyme list, placed on PMN pathways by enzyme name (computationally predicted pathway/genome database)

Steps:
1. UDP-α-D-glucose + coniferyl alcohol => H+ + coniferin + UDP (EC 2.4.1.111; 2.4.1.111-RXN)
   enzyme: coniferyl alcohol glucosyltransferase, encoded by GENE-AXX17_AT5G26310, GENE-AXX17_AT5G66690
   follows step 2
2. H2O + coniferin => coniferyl alcohol + D-glucopyranose (EC 3.2.1.126; CONIFERIN-BETA-GLUCOSIDASE-RXN)
   no enzyme is linked to this step in the database

Genes (2): GENE-AXX17_AT5G26310, GENE-AXX17_AT5G66690

Identifier: PWY-116
Pathway class: Lignin Biosynthesis; Phenylpropanoid Derivative Degradation
Evidence in the reference record: experimental
References: PMID 11042211, 10973093, 5593877, 4731963, 11430981, 15907484, 11960740, 14503002, 10430877, 14709025, 15986215, 7765617, 7724669, 10412914, 27355, 10853, 6210530, 15144378

Summary (from the reference record of this pathway):
General background: Glucosyltransferases as one subclass of glycosyltransferases are involved in the glucosylation of a broad variety of secondary plant metabolites, amongst them monolignols involved in the metabolic sequence of lignin biosynthesis. Modifying enzymes such as the multigene family of glucosyltransferases contribute to the plasticity of metabolism where corresponding products are either involved in a particular biosynthetic route or may act as gateways into different metabolic pathways [PMID 11042211] [PMID 10973093]. The presence and significance to lignification of glucosylated cinnamyl alcohols in the cambium of woody plants were emphasized several decades ago by Freudenberg [PMID 5593877]. Although glucosyltransferases in general may cover a broad substrate spectrum it has been demonstrated that certain glucosyltransferases exhibit a rather strict specificity towards their substrates [PMID 4731963] [PMID 11430981] [PMID 15907484]. Extensive research has revised the view about how the metabolic sequence for lignin formation proceeds in plants. It appears that the interconversion of lignin precursors may occur at varied points along the lignification pathway, along a preferred metabolic route, but most probably not at the phenylpropanoid acid stage [PMID 11960740] [PMID 14503002]. Furthermore, the ratio of guaiacyl to syringyl units can be modified at the level of CoA esters, cinnamyl aldehydes [PMID 10430877], cinnamyl alcohols [PMID 14709025] and monolignol glucosides. However, it is still a matter of debate whether and to what extent monomeric alcohol and aldehyde glucosides are involved in the in vivo lignin biosynthesis [PMID 11430981] [PMID 15986215] and more research is needed to address this issue. The CAGT activity obtained from seasonal harvests of cambium and developing xylem appeared synchronously with resumption of cambial cell-division activity and is, as its product coniferin, completely undetectable in dormant tissues. This link between cambial and enzymatic activity still remains to be demonstrated for the enzymatic counterpart of this pathway, the coniferin specific β-glucosidase [PMID 7765617] [PMID 7724669] [PMID 10412914] which liberates the aglycones and makes them available for the final assembly of lignin. The turnover of coniferin in pine seedlings has been measured with a half life in the order of 60 to 120 hr, but a quantitative correlation between coniferin turnover and lignification could not be established [PMID 27355]. Coniferin accumulation appears to be under hormonal control. The metabolization of exogenous coniferin in dependence on hormone supplements has been demonstrated in cell cultures of Pinus strobus cambium. A combination of auxin-cytokinin in the media quickly abolished exogenous applied coniferin whereas the control experiment (auxin and cytokinin alone) had no such effect. It was discussed that a defined ratio of auxin to cytokinin promotes coniferin hydrolysis as demonstrated in various plant tissues and that the varying ratio of this plant hormones throughout the cambial region may be the regulative principle for the observed spatial and temporal phenomenon of accumulation or disappearance of coniferin. Proof for the significance of exogenous and endogenous signals on the biosynthesis of phenylpropanoids and their derivatives is also the recently published accumulation of coniferin and syringin upon light induction in roots of Arabidopsis thaliana [PMID 15144378]. The reported coniferin accumulation is the result of a high-irradiance response (HIR) demonstrating the involvement of primary photoreceptors such as phytochrome and cryptochrome. About the pathway: The most prominent monolignol glucoside accumulating in a variety of plants is the 4-O-β-D-glucopyranoside of trans-coniferyl alcohol, i.e. coniferin. The enzyme catalyzing the formation of coniferin has been purified from different plant sources [PMID 10853] and appears to be most active in developing xylem of gymnosperms [PMID 6210530] [PMID 11430981]. The UDPG:coniferyl alcohol glucosyltransferase (CAGT) also glucosylates sinapyl alcohol with high efficiency in pine cambium and cell cultures of Forsythia and Rosa spec. [PMID 10853]. In addition, coniferyl and sinapyl aldehydes have been converted with comparable catalytic efficiency [PMID 6210530] [PMID 11430981] [PMID 10853] (monolignol glucosides biosynthesis). The coniferin specific β-glucosidase (and isomers thereof) was isolated from the differentiating xylem of pines and characterized with regard to biochemical and molecular features [PMID 7765617] [PMID 7724669] [PMID 10412914]. The β-glucosidase specifically acts on coniferin and syringin and has been shown to be exclusively localized to the differentiating xylem [PMID 7724669] supporting a potential role of the enzyme in the lignification process. The in vitro finding that coniferylaldehyde glucoside can be enzymatically derive from coniferin and that the aldehyde glucoside can be deglucosylated to yield coniferylaldehyde suggest an alternative pathway for coniferin to enter the monolignol biosynthetic route [PMID 15986215].
